# Smad7
Organism: Rattus norvegicus (translated from human by orthology)
Modification: phosphorylation
Evidence: text mining, prediction, high-throughput screens or automatic expansion of pathway diagrams; not curated as such by hand; the effect may be indirect

Proteins and sites reported downstream:
Atm: Ser1988 [REACH, Sparser; PMID 23221633, 23643526]